A KEGG organism pathway
Organism: Spirosoma foliorum (Prokaryotes > Bacteria > Bacteroidota > Spirosoma)
Derived from the reference map by orthology, which does not show that the pathway is active here.

## Reactions
- Palmitoyl-CoA => Hexadecanoic acid. Palmitoyl-CoA + H2O <=> CoA + Hexadecanoic acid (R01274, EC 3.1.2.2, 3.1.2.-). Catalysed by acyl-CoA thioesterase I: H3H32_34990.
- Octadecanoyl-[acyl-carrier protein] => Oleoyl-[acyl-carrier protein]. Octadecanoyl-[acyl-carrier protein] + 2 Reduced ferredoxin + Oxygen + 2 H+ <=> Oleoyl-[acyl-carrier protein] + 2 Oxidized ferredoxin + 2 H2O (R03370, EC 1.14.19.2). Catalysed by acyl-[acyl-carrier protein] desaturase: H3H32_35930.
- Stearoyl-CoA => Oleoyl-CoA. Stearoyl-CoA + 2 Ferrocytochrome b5 + Oxygen + 2 H+ <=> Oleoyl-CoA + 2 Ferricytochrome b5 + 2 H2O (R02222, EC 1.14.19.1). Catalysed by stearoyl-CoA desaturase (Delta-9 desaturase): H3H32_17180, H3H32_23340.
- Palmitoyl-CoA => Palmitoleoyl-CoA. Palmitoyl-CoA + 2 Ferrocytochrome b5 + Oxygen + 2 H+ <=> Palmitoleoyl-CoA + 2 Ferricytochrome b5 + 2 H2O (R12173, EC 1.14.19.1). Catalysed by stearoyl-CoA desaturase (Delta-9 desaturase): H3H32_17180, H3H32_23340.

This pathway is Biosynthesis of unsaturated fatty acids - Spirosoma foliorum.
KEGG pathway sfol01040
Class: Metabolism > Lipid metabolism
